1,4-dihydroxy-2-naphthoate biosynthesis in Rhizobacter koreensis

Class: Quinol/quinone metabolism. Proteins placed by automatic annotation (unreviewed entries).

Sub-pathway: 1,4-dihydroxy-2-naphthoate from chorismate
Step 6 of 7: 1,4-dihydroxy-2-naphthoyl-CoA synthase (EC 4.1.3.36). Genes: badI (HQN59_24045, A0A7Y6NT32), badI (HQN59_17285, A0A7Y6TXY2)
  2-succinylbenzoyl-CoA + H(+) = 1,4-dihydroxy-2-naphthoyl-CoA + H2O [RHEA:26562]
